Peptidyl-diphthamide biosynthesis in Hondaea fermentalgiana

Class: Protein modification. Proteins placed by automatic annotation (unreviewed entries).

Member: 2-(3-amino-3-carboxypropyl)histidine synthase (EC 2.5.1.108). Genes: FCC1311_075732 (A0A2R5GM06)
  L-histidyl-[translation elongation factor 2] + S-adenosyl-L-methionine = 2-[(3S)-amino-3-carboxypropyl]-L-histidyl-[translation elongation factor 2] + S-methyl-5'-thioadenosine + H(+) [RHEA:36783]
Member: diphthine methyl ester synthase (EC 2.1.1.314). Genes: FCC1311_039692 (A0A2R5G9M7)
  2-[(3S)-amino-3-carboxypropyl]-L-histidyl-[translation elongation factor 2] + 4 S-adenosyl-L-methionine = diphthine methyl ester-[translation elongation factor 2] + 4 S-adenosyl-L-homocysteine + 3 H(+) [RHEA:42652]
Other members. Genes: FCC1311_039982 (A0A2R5GB03)
